One subsystem of AGORA2 Dorea longicatena ERR1022383, a genome-scale metabolic model of Dorea longicatena ERR1022383, version 2.01: 18 reactions and 20 genes.

1. Hydrolysis of L-alanyl-L-aspartate, EC 3.4.11.23
   L-alanyl-L-aspartate + H2O <=> L-alanine + L-aspartate  (cytosol)
   Genes: (ERR1022383.contigs.RAST.CDS.388 or ERR1022383.contigs.RAST.CDS.12780 or ERR1022383.contigs.RAST.CDS.7423 or ERR1022383.contigs.RAST.CDS.5814 or ERR1022383.contigs.RAST.CDS.2314 or ERR1022383.contigs.RAST.CDS.8582 or ERR1022383.contigs.RAST.CDS.2207 or ERR1022383.contigs.RAST.CDS.653 or ERR1022383.contigs.RAST.CDS.10007) or (ERR1022383.contigs.RAST.CDS.13792 or ERR1022383.contigs.RAST.CDS.3058 or ERR1022383.contigs.RAST.CDS.12334) or (ERR1022383.contigs.RAST.CDS.14897 or ERR1022383.contigs.RAST.CDS.16537 or ERR1022383.contigs.RAST.CDS.15755 or ERR1022383.contigs.RAST.CDS.11404 or ERR1022383.contigs.RAST.CDS.7954 or ERR1022383.contigs.RAST.CDS.7594) or (ERR1022383.contigs.RAST.CDS.13404 or ERR1022383.contigs.RAST.CDS.444)
   MetaNetX MNXR63966

2. Hydrolysis of L-alanyl-L-glutamine, EC 3.4.11.23
   L-alanyl-L-glutamine + H2O <=> L-alanine + L-glutamine  (cytosol)
   Genes: (ERR1022383.contigs.RAST.CDS.12780 or ERR1022383.contigs.RAST.CDS.7423 or ERR1022383.contigs.RAST.CDS.388 or ERR1022383.contigs.RAST.CDS.5814 or ERR1022383.contigs.RAST.CDS.8582 or ERR1022383.contigs.RAST.CDS.2314 or ERR1022383.contigs.RAST.CDS.2207 or ERR1022383.contigs.RAST.CDS.653 or ERR1022383.contigs.RAST.CDS.10007) or (ERR1022383.contigs.RAST.CDS.13792 or ERR1022383.contigs.RAST.CDS.3058 or ERR1022383.contigs.RAST.CDS.12334) or (ERR1022383.contigs.RAST.CDS.7594 or ERR1022383.contigs.RAST.CDS.7954 or ERR1022383.contigs.RAST.CDS.11404 or ERR1022383.contigs.RAST.CDS.15755 or ERR1022383.contigs.RAST.CDS.16537 or ERR1022383.contigs.RAST.CDS.14897) or (ERR1022383.contigs.RAST.CDS.444 or ERR1022383.contigs.RAST.CDS.13404)
   MetaNetX MNXR63967

3. Hydrolysis of L-alanyl-L-glutamate, EC 3.4.11.23
   L-alanyl-L-glutamate + H2O <=> L-alanine + L-glutamate  (cytosol)
   Genes: (ERR1022383.contigs.RAST.CDS.653 or ERR1022383.contigs.RAST.CDS.2207 or ERR1022383.contigs.RAST.CDS.10007 or ERR1022383.contigs.RAST.CDS.8582 or ERR1022383.contigs.RAST.CDS.2314 or ERR1022383.contigs.RAST.CDS.5814 or ERR1022383.contigs.RAST.CDS.12780 or ERR1022383.contigs.RAST.CDS.7423 or ERR1022383.contigs.RAST.CDS.388) or (ERR1022383.contigs.RAST.CDS.12334 or ERR1022383.contigs.RAST.CDS.13792 or ERR1022383.contigs.RAST.CDS.3058) or (ERR1022383.contigs.RAST.CDS.14897 or ERR1022383.contigs.RAST.CDS.16537 or ERR1022383.contigs.RAST.CDS.15755 or ERR1022383.contigs.RAST.CDS.11404 or ERR1022383.contigs.RAST.CDS.7954 or ERR1022383.contigs.RAST.CDS.7594) or (ERR1022383.contigs.RAST.CDS.13404 or ERR1022383.contigs.RAST.CDS.444)
   MetaNetX MNXR46338

4. Hydrolysis of L-alanylglycine, EC 3.4.11.23
   L-alanylglycine + H2O <=> L-alanine + Glycine  (cytosol)
   Genes: (ERR1022383.contigs.RAST.CDS.2314 or ERR1022383.contigs.RAST.CDS.8582 or ERR1022383.contigs.RAST.CDS.10007 or ERR1022383.contigs.RAST.CDS.2207 or ERR1022383.contigs.RAST.CDS.653 or ERR1022383.contigs.RAST.CDS.388 or ERR1022383.contigs.RAST.CDS.7423 or ERR1022383.contigs.RAST.CDS.12780 or ERR1022383.contigs.RAST.CDS.5814) or (ERR1022383.contigs.RAST.CDS.3058 or ERR1022383.contigs.RAST.CDS.13792 or ERR1022383.contigs.RAST.CDS.12334) or (ERR1022383.contigs.RAST.CDS.11404 or ERR1022383.contigs.RAST.CDS.7954 or ERR1022383.contigs.RAST.CDS.7594 or ERR1022383.contigs.RAST.CDS.16537 or ERR1022383.contigs.RAST.CDS.14897 or ERR1022383.contigs.RAST.CDS.15755) or (ERR1022383.contigs.RAST.CDS.444 or ERR1022383.contigs.RAST.CDS.13404)
   MetaNetX MNXR63968

5. Hydrolysis of L-alanyl-L-histidine, EC 3.4.11.23
   L-alanyl-L-histidine + H2O <=> L-alanine + L-histidine  (cytosol)
   Genes: (ERR1022383.contigs.RAST.CDS.10007 or ERR1022383.contigs.RAST.CDS.2207 or ERR1022383.contigs.RAST.CDS.653 or ERR1022383.contigs.RAST.CDS.8582 or ERR1022383.contigs.RAST.CDS.2314 or ERR1022383.contigs.RAST.CDS.5814 or ERR1022383.contigs.RAST.CDS.12780 or ERR1022383.contigs.RAST.CDS.7423 or ERR1022383.contigs.RAST.CDS.388) or (ERR1022383.contigs.RAST.CDS.12334 or ERR1022383.contigs.RAST.CDS.3058 or ERR1022383.contigs.RAST.CDS.13792) or (ERR1022383.contigs.RAST.CDS.16537 or ERR1022383.contigs.RAST.CDS.14897 or ERR1022383.contigs.RAST.CDS.15755 or ERR1022383.contigs.RAST.CDS.11404 or ERR1022383.contigs.RAST.CDS.7954 or ERR1022383.contigs.RAST.CDS.7594) or (ERR1022383.contigs.RAST.CDS.444 or ERR1022383.contigs.RAST.CDS.13404)
   MetaNetX MNXR63969

6. Hydrolysis of L-alanyl-L-leucine, EC 3.4.11.23
   L-alanyl-L-leucine + H2O <=> L-alanine + L-leucine  (cytosol)
   Genes: (ERR1022383.contigs.RAST.CDS.388 or ERR1022383.contigs.RAST.CDS.7423 or ERR1022383.contigs.RAST.CDS.12780 or ERR1022383.contigs.RAST.CDS.5814 or ERR1022383.contigs.RAST.CDS.2314 or ERR1022383.contigs.RAST.CDS.8582 or ERR1022383.contigs.RAST.CDS.10007 or ERR1022383.contigs.RAST.CDS.653 or ERR1022383.contigs.RAST.CDS.2207) or (ERR1022383.contigs.RAST.CDS.3058 or ERR1022383.contigs.RAST.CDS.13792 or ERR1022383.contigs.RAST.CDS.12334) or (ERR1022383.contigs.RAST.CDS.7594 or ERR1022383.contigs.RAST.CDS.7954 or ERR1022383.contigs.RAST.CDS.11404 or ERR1022383.contigs.RAST.CDS.15755 or ERR1022383.contigs.RAST.CDS.16537 or ERR1022383.contigs.RAST.CDS.14897) or (ERR1022383.contigs.RAST.CDS.13404 or ERR1022383.contigs.RAST.CDS.444)
   MetaNetX MNXR14387

7. Hydrolysis of L-alanyl-L-threonine, EC 3.4.11.23
   L-alanyl-L-threonine + H2O <=> L-alanine + L-threonine  (cytosol)
   Genes: (ERR1022383.contigs.RAST.CDS.2314 or ERR1022383.contigs.RAST.CDS.8582 or ERR1022383.contigs.RAST.CDS.10007 or ERR1022383.contigs.RAST.CDS.2207 or ERR1022383.contigs.RAST.CDS.653 or ERR1022383.contigs.RAST.CDS.388 or ERR1022383.contigs.RAST.CDS.12780 or ERR1022383.contigs.RAST.CDS.7423 or ERR1022383.contigs.RAST.CDS.5814) or (ERR1022383.contigs.RAST.CDS.13792 or ERR1022383.contigs.RAST.CDS.3058 or ERR1022383.contigs.RAST.CDS.12334) or (ERR1022383.contigs.RAST.CDS.7954 or ERR1022383.contigs.RAST.CDS.7594 or ERR1022383.contigs.RAST.CDS.11404 or ERR1022383.contigs.RAST.CDS.15755 or ERR1022383.contigs.RAST.CDS.14897 or ERR1022383.contigs.RAST.CDS.16537) or (ERR1022383.contigs.RAST.CDS.13404 or ERR1022383.contigs.RAST.CDS.444)
   MetaNetX MNXR80879

8. Hydrolysis of L-methionyl-L-alanine, EC 3.4.11.23
   H2O + L-methionyl-L-alanine <=> L-alanine + L-methionine  (cytosol)
   Genes: (ERR1022383.contigs.RAST.CDS.5814 or ERR1022383.contigs.RAST.CDS.388 or ERR1022383.contigs.RAST.CDS.12780 or ERR1022383.contigs.RAST.CDS.7423 or ERR1022383.contigs.RAST.CDS.2207 or ERR1022383.contigs.RAST.CDS.653 or ERR1022383.contigs.RAST.CDS.10007 or ERR1022383.contigs.RAST.CDS.2314 or ERR1022383.contigs.RAST.CDS.8582) or (ERR1022383.contigs.RAST.CDS.12334 or ERR1022383.contigs.RAST.CDS.13792 or ERR1022383.contigs.RAST.CDS.3058) or (ERR1022383.contigs.RAST.CDS.15755 or ERR1022383.contigs.RAST.CDS.14897 or ERR1022383.contigs.RAST.CDS.16537 or ERR1022383.contigs.RAST.CDS.7594 or ERR1022383.contigs.RAST.CDS.7954 or ERR1022383.contigs.RAST.CDS.11404) or (ERR1022383.contigs.RAST.CDS.444 or ERR1022383.contigs.RAST.CDS.13404)
   MetaNetX MNXR80876

9. Hydrolysis of Glycyl-L-methionine, EC 3.4.11.23
   Glycyl-L-methionine + H2O <=> Glycine + L-methionine  (cytosol)
   Genes: (ERR1022383.contigs.RAST.CDS.10007 or ERR1022383.contigs.RAST.CDS.2207 or ERR1022383.contigs.RAST.CDS.653 or ERR1022383.contigs.RAST.CDS.8582 or ERR1022383.contigs.RAST.CDS.2314 or ERR1022383.contigs.RAST.CDS.5814 or ERR1022383.contigs.RAST.CDS.7423 or ERR1022383.contigs.RAST.CDS.12780 or ERR1022383.contigs.RAST.CDS.388) or (ERR1022383.contigs.RAST.CDS.3058 or ERR1022383.contigs.RAST.CDS.13792 or ERR1022383.contigs.RAST.CDS.12334) or (ERR1022383.contigs.RAST.CDS.14897 or ERR1022383.contigs.RAST.CDS.16537 or ERR1022383.contigs.RAST.CDS.15755 or ERR1022383.contigs.RAST.CDS.11404 or ERR1022383.contigs.RAST.CDS.7594 or ERR1022383.contigs.RAST.CDS.7954) or (ERR1022383.contigs.RAST.CDS.444 or ERR1022383.contigs.RAST.CDS.13404)
   MetaNetX MNXR63965

10. Hydrolysis of Glycyl-L-asparagine, EC 3.4.11.23
   Glycyl-L-asparagine + H2O <=> L-asparagine + Glycine  (cytosol)
   Genes: (ERR1022383.contigs.RAST.CDS.653 or ERR1022383.contigs.RAST.CDS.2207 or ERR1022383.contigs.RAST.CDS.10007 or ERR1022383.contigs.RAST.CDS.8582 or ERR1022383.contigs.RAST.CDS.2314 or ERR1022383.contigs.RAST.CDS.5814 or ERR1022383.contigs.RAST.CDS.7423 or ERR1022383.contigs.RAST.CDS.12780 or ERR1022383.contigs.RAST.CDS.388) or (ERR1022383.contigs.RAST.CDS.12334 or ERR1022383.contigs.RAST.CDS.3058 or ERR1022383.contigs.RAST.CDS.13792) or (ERR1022383.contigs.RAST.CDS.15755 or ERR1022383.contigs.RAST.CDS.16537 or ERR1022383.contigs.RAST.CDS.14897 or ERR1022383.contigs.RAST.CDS.7954 or ERR1022383.contigs.RAST.CDS.7594 or ERR1022383.contigs.RAST.CDS.11404) or (ERR1022383.contigs.RAST.CDS.13404 or ERR1022383.contigs.RAST.CDS.444)
   MetaNetX MNXR63971

11. Hydrolysis of Glycyl-L-aspartate, EC 3.4.11.23
   Glycyl-L-aspartate + H2O <=> L-aspartate + Glycine  (cytosol)
   Genes: (ERR1022383.contigs.RAST.CDS.653 or ERR1022383.contigs.RAST.CDS.2207 or ERR1022383.contigs.RAST.CDS.10007 or ERR1022383.contigs.RAST.CDS.2314 or ERR1022383.contigs.RAST.CDS.8582 or ERR1022383.contigs.RAST.CDS.5814 or ERR1022383.contigs.RAST.CDS.388 or ERR1022383.contigs.RAST.CDS.12780 or ERR1022383.contigs.RAST.CDS.7423) or (ERR1022383.contigs.RAST.CDS.12334 or ERR1022383.contigs.RAST.CDS.13792 or ERR1022383.contigs.RAST.CDS.3058) or (ERR1022383.contigs.RAST.CDS.7954 or ERR1022383.contigs.RAST.CDS.7594 or ERR1022383.contigs.RAST.CDS.11404 or ERR1022383.contigs.RAST.CDS.15755 or ERR1022383.contigs.RAST.CDS.14897 or ERR1022383.contigs.RAST.CDS.16537) or (ERR1022383.contigs.RAST.CDS.13404 or ERR1022383.contigs.RAST.CDS.444)
   MetaNetX MNXR63975

12. Hydrolysis of Glycyl-L-glutamine, EC 3.4.11.23
   Glycyl-L-glutamine + H2O <=> L-glutamine + Glycine  (cytosol)
   Genes: (ERR1022383.contigs.RAST.CDS.2207 or ERR1022383.contigs.RAST.CDS.653 or ERR1022383.contigs.RAST.CDS.10007 or ERR1022383.contigs.RAST.CDS.2314 or ERR1022383.contigs.RAST.CDS.8582 or ERR1022383.contigs.RAST.CDS.5814 or ERR1022383.contigs.RAST.CDS.388 or ERR1022383.contigs.RAST.CDS.7423 or ERR1022383.contigs.RAST.CDS.12780) or (ERR1022383.contigs.RAST.CDS.12334 or ERR1022383.contigs.RAST.CDS.13792 or ERR1022383.contigs.RAST.CDS.3058) or (ERR1022383.contigs.RAST.CDS.15755 or ERR1022383.contigs.RAST.CDS.16537 or ERR1022383.contigs.RAST.CDS.14897 or ERR1022383.contigs.RAST.CDS.7594 or ERR1022383.contigs.RAST.CDS.7954 or ERR1022383.contigs.RAST.CDS.11404) or (ERR1022383.contigs.RAST.CDS.13404 or ERR1022383.contigs.RAST.CDS.444)
   MetaNetX MNXR63972

13. Hydrolysis of Glycyl-L-glutamate, EC 3.4.11.23
   Glycyl-L-glutamate + H2O <=> L-glutamate + Glycine  (cytosol)
   Genes: (ERR1022383.contigs.RAST.CDS.10007 or ERR1022383.contigs.RAST.CDS.653 or ERR1022383.contigs.RAST.CDS.2207 or ERR1022383.contigs.RAST.CDS.8582 or ERR1022383.contigs.RAST.CDS.2314 or ERR1022383.contigs.RAST.CDS.5814 or ERR1022383.contigs.RAST.CDS.12780 or ERR1022383.contigs.RAST.CDS.7423 or ERR1022383.contigs.RAST.CDS.388) or (ERR1022383.contigs.RAST.CDS.3058 or ERR1022383.contigs.RAST.CDS.13792 or ERR1022383.contigs.RAST.CDS.12334) or (ERR1022383.contigs.RAST.CDS.11404 or ERR1022383.contigs.RAST.CDS.7954 or ERR1022383.contigs.RAST.CDS.7594 or ERR1022383.contigs.RAST.CDS.16537 or ERR1022383.contigs.RAST.CDS.14897 or ERR1022383.contigs.RAST.CDS.15755) or (ERR1022383.contigs.RAST.CDS.444 or ERR1022383.contigs.RAST.CDS.13404)
   MetaNetX MNXR63973

14. Hydrolysis of Glycylleucine, EC 3.4.11.2
   Glycylleucine + H2O <=> Glycine + L-leucine  (cytosol)
   Genes: (ERR1022383.contigs.RAST.CDS.8582 or ERR1022383.contigs.RAST.CDS.2314 or ERR1022383.contigs.RAST.CDS.2207 or ERR1022383.contigs.RAST.CDS.653 or ERR1022383.contigs.RAST.CDS.10007 or ERR1022383.contigs.RAST.CDS.7423 or ERR1022383.contigs.RAST.CDS.12780 or ERR1022383.contigs.RAST.CDS.388 or ERR1022383.contigs.RAST.CDS.5814) or (ERR1022383.contigs.RAST.CDS.12334 or ERR1022383.contigs.RAST.CDS.13792 or ERR1022383.contigs.RAST.CDS.3058) or (ERR1022383.contigs.RAST.CDS.15755 or ERR1022383.contigs.RAST.CDS.16537 or ERR1022383.contigs.RAST.CDS.14897 or ERR1022383.contigs.RAST.CDS.7954 or ERR1022383.contigs.RAST.CDS.7594 or ERR1022383.contigs.RAST.CDS.11404) or (ERR1022383.contigs.RAST.CDS.444 or ERR1022383.contigs.RAST.CDS.13404)
   MetaNetX MNXR100349

15. Hydrolysis of Glycylphenylalanine, EC 3.4.11.2
   Glycylphenylalanine + H2O <=> Glycine + L-phenylalanine  (cytosol)
   Genes: (ERR1022383.contigs.RAST.CDS.5814 or ERR1022383.contigs.RAST.CDS.7423 or ERR1022383.contigs.RAST.CDS.12780 or ERR1022383.contigs.RAST.CDS.388 or ERR1022383.contigs.RAST.CDS.2207 or ERR1022383.contigs.RAST.CDS.653 or ERR1022383.contigs.RAST.CDS.10007 or ERR1022383.contigs.RAST.CDS.8582 or ERR1022383.contigs.RAST.CDS.2314) or (ERR1022383.contigs.RAST.CDS.12334 or ERR1022383.contigs.RAST.CDS.13792 or ERR1022383.contigs.RAST.CDS.3058) or (ERR1022383.contigs.RAST.CDS.11404 or ERR1022383.contigs.RAST.CDS.7954 or ERR1022383.contigs.RAST.CDS.7594 or ERR1022383.contigs.RAST.CDS.14897 or ERR1022383.contigs.RAST.CDS.16537 or ERR1022383.contigs.RAST.CDS.15755) or (ERR1022383.contigs.RAST.CDS.444 or ERR1022383.contigs.RAST.CDS.13404)
   MetaNetX MNXR100357

16. Hydrolysis of Prolylglycine, EC 3.4.13.18
   Glycylproline + H2O <=> Glycine + L-proline  (cytosol)
   Genes: (ERR1022383.contigs.RAST.CDS.10007 or ERR1022383.contigs.RAST.CDS.2207 or ERR1022383.contigs.RAST.CDS.653 or ERR1022383.contigs.RAST.CDS.2314 or ERR1022383.contigs.RAST.CDS.8582 or ERR1022383.contigs.RAST.CDS.5814 or ERR1022383.contigs.RAST.CDS.388 or ERR1022383.contigs.RAST.CDS.12780 or ERR1022383.contigs.RAST.CDS.7423) or (ERR1022383.contigs.RAST.CDS.12334 or ERR1022383.contigs.RAST.CDS.3058 or ERR1022383.contigs.RAST.CDS.13792) or (ERR1022383.contigs.RAST.CDS.7594 or ERR1022383.contigs.RAST.CDS.7954 or ERR1022383.contigs.RAST.CDS.11404 or ERR1022383.contigs.RAST.CDS.15755 or ERR1022383.contigs.RAST.CDS.16537 or ERR1022383.contigs.RAST.CDS.14897) or (ERR1022383.contigs.RAST.CDS.13404 or ERR1022383.contigs.RAST.CDS.444)
   MetaNetX MNXR100360

17. Hydrolysis of Glycyl-L-tyrosine, EC 3.4.11.23
   Glycyl-L-tyrosine + H2O <=> Glycine + L-tyrosine  (cytosol)
   Genes: (ERR1022383.contigs.RAST.CDS.5814 or ERR1022383.contigs.RAST.CDS.388 or ERR1022383.contigs.RAST.CDS.12780 or ERR1022383.contigs.RAST.CDS.7423 or ERR1022383.contigs.RAST.CDS.10007 or ERR1022383.contigs.RAST.CDS.2207 or ERR1022383.contigs.RAST.CDS.653 or ERR1022383.contigs.RAST.CDS.2314 or ERR1022383.contigs.RAST.CDS.8582) or (ERR1022383.contigs.RAST.CDS.12334 or ERR1022383.contigs.RAST.CDS.13792 or ERR1022383.contigs.RAST.CDS.3058) or (ERR1022383.contigs.RAST.CDS.11404 or ERR1022383.contigs.RAST.CDS.7594 or ERR1022383.contigs.RAST.CDS.7954 or ERR1022383.contigs.RAST.CDS.16537 or ERR1022383.contigs.RAST.CDS.14897 or ERR1022383.contigs.RAST.CDS.15755) or (ERR1022383.contigs.RAST.CDS.444 or ERR1022383.contigs.RAST.CDS.13404)
   MetaNetX MNXR29607

18. Gly-Cys aminopeptidase
   Gly-Cys + H2O => L-cysteine + Glycine  (cytosol)
   Genes: (ERR1022383.contigs.RAST.CDS.10007 or ERR1022383.contigs.RAST.CDS.653 or ERR1022383.contigs.RAST.CDS.2207 or ERR1022383.contigs.RAST.CDS.8582 or ERR1022383.contigs.RAST.CDS.2314 or ERR1022383.contigs.RAST.CDS.5814 or ERR1022383.contigs.RAST.CDS.7423 or ERR1022383.contigs.RAST.CDS.12780 or ERR1022383.contigs.RAST.CDS.388) or (ERR1022383.contigs.RAST.CDS.12334 or ERR1022383.contigs.RAST.CDS.13792 or ERR1022383.contigs.RAST.CDS.3058) or (ERR1022383.contigs.RAST.CDS.7594 or ERR1022383.contigs.RAST.CDS.7954 or ERR1022383.contigs.RAST.CDS.11404 or ERR1022383.contigs.RAST.CDS.15755 or ERR1022383.contigs.RAST.CDS.14897 or ERR1022383.contigs.RAST.CDS.16537) or (ERR1022383.contigs.RAST.CDS.13404 or ERR1022383.contigs.RAST.CDS.444)
   MetaNetX MNXR29604

Subsystem: Peptide metabolism